Coenzyme metabolism > chlorophyll metabolism > chlorophyll biosynthesis > protochlorophyllide oxidoreductase (POR) activities
Oryza sativa ssp. japonica, MapMan bin assignment (PLAZA 5.0)

Identifier: 7.13.1.4
Parent bin: Coenzyme metabolism > chlorophyll metabolism > chlorophyll biosynthesis
Child terms with annotated genes: Coenzyme metabolism > chlorophyll metabolism > chlorophyll biosynthesis > protochlorophyllide oxidoreductase (POR) activities > light-dependent POR (2); Coenzyme metabolism > chlorophyll metabolism > chlorophyll biosynthesis > protochlorophyllide oxidoreductase (POR) activities > light-dependent POR chaperone (CPP1) (3)

Coenzyme metabolism > chlorophyll metabolism > chlorophyll biosynthesis > protochlorophyllide oxidoreductase (POR) activities > light-dependent POR (2):
- LOC4337415 (protochlorophyllide reductase A, chloroplastic-like)
- LOC4349004 (protochlorophyllide reductase B, chloroplastic-like)

Coenzyme metabolism > chlorophyll metabolism > chlorophyll biosynthesis > protochlorophyllide oxidoreductase (POR) activities > light-dependent POR chaperone (CPP1) (3):
- LOC4345581 (protein CHAPERONE-LIKE PROTEIN OF POR1, chloroplastic)
- LOC4332290 (protein CHAPERONE-LIKE PROTEIN OF POR1, chloroplastic)
- LOC4346927 (protein CHAPERONE-LIKE PROTEIN OF POR1, chloroplastic)
